Caprolactam degradation in Natrinema sp. (strain J7-2)
Subsystem of Path2Models BMID000000142791, a genome-scale metabolic model of Natrinema sp. (strain J7-2). It holds 1 reaction and 2 genes.
The model assigns no subsystems; reactions are grouped by the KEGG pathway of their KEGG reaction, so a group may be only a fragment of its pathway. Arrows are two-way because the pipeline did not curate directions.

1. (S)-3-hydroxyacyl-CoA:NAD+ oxidoreductase, EC 1.1.1.157, 1.1.1.35
   H(+) + NADH(2-) + 3-oxoadipyl-CoA(5-) <=> 3-hydroxyadipyl-CoA + NAD(+)  (intracellular)
   Genes: NJ7G_0116 or NJ7G_1902